One subsystem of Path2Models BMID000000140474, a genome-scale metabolic model of Caldicellulosiruptor hydrothermalis (strain DSM 18901 / VKM B-2411 / 108): 1 reaction and 3 genes.
The model assigns no subsystems; reactions are grouped by the KEGG pathway of their KEGG reaction, so a group may be only a fragment of its pathway. Arrows are two-way because the pipeline did not curate directions.

1. (1S,2R)-1-C-(indol-3-yl)glycerol 3-phosphate D-glyceraldehyde-3-phosphate-lyase, EC 4.1.2.8, 4.2.1.20
   indole + D-glyceraldehyde 3-phosphate ⇌ (1S,2R)-1-C-(indol-3-yl)glycerol 3-phosphate(2-)  (intracellular)
   Genes: Calhy_1061 or MetaCyc_GHA8_1091_MONOMER or MetaCyc_GHA8_1092_MONOMER

Genes: Calhy_1061, MetaCyc_GHA8_1091_MONOMER, MetaCyc_GHA8_1092_MONOMER

Subsystem: Benzoxazinoid biosynthesis